AGORA2 Alistipes timonensis ERR2221390: ROS detoxification
Organism: Alistipes timonensis ERR2221390
3 reactions and 6 genes.

reaction | equation | compartment | EC | gene rule | PMID
Superoxide Dismutase | 2 proton + 2 superoxide => Hydrogen peroxide + O2 | cytosol | 1.15.1.1 | ERR2221390.contigs.RAST.CDS.1684 or ERR2221390.contigs.RAST.CDS.1519 | -
hydrogen peroxide reductase (thioredoxin) | Hydrogen peroxide + Reduced thioredoxin => 2 Water + Oxidized thioredoxin | cytosol | 1.11.1.7 | ERR2221390.contigs.RAST.CDS.1287 or ERR2221390.contigs.RAST.CDS.2303 or ERR2221390.contigs.RAST.CDS.3155 | -
Hydrogen-Peroxide:Hydrogen-Peroxide Oxidoreductase Ec:1.11.1.6 | 2 Hydrogen peroxide => 2 Water + O2 | cytosol | 1.11.1.6 | ERR2221390.contigs.RAST.CDS.3293 | -